Galactose metabolism - Pseudoxanthomonas suwonensis 11-1
KEGG pathway psu00052
Organism: Pseudoxanthomonas suwonensis 11-1 (Prokaryotes > Bacteria > other Gammaproteobacteria > Pseudoxanthomonas)
The steps and any description are KEGG's general ones. This genome's genes are matched to them by orthology.
Class: Metabolism > Carbohydrate metabolism

Galactonate degradation, De Ley-Doudoroff pathway, galactonate => glycerate-3P (module M00552, complete in this genome):
1) D-Galactonate => 2-Dehydro-3-deoxy-D-galactonate. D-Galactonate <=> 2-Dehydro-3-deoxy-D-galactonate + H2O (R03033, EC 4.2.1.6). Catalysed by galactonate dehydratase: Psesu_1038.
2) 2-Dehydro-3-deoxy-D-galactonate => 2-Dehydro-3-deoxy-6-phospho-D-galactonate. ATP + 2-Dehydro-3-deoxy-D-galactonate <=> ADP + 2-Dehydro-3-deoxy-6-phospho-D-galactonate (R03387, EC 2.7.1.58). Catalysed by 2-dehydro-3-deoxygalactonokinase: Psesu_1036.
3) 2-Dehydro-3-deoxy-6-phospho-D-galactonate => D-Glyceraldehyde 3-phosphate. 2-Dehydro-3-deoxy-6-phospho-D-galactonate <=> Pyruvate + D-Glyceraldehyde 3-phosphate (R01064, EC 4.1.2.21). Catalysed by 2-dehydro-3-deoxyphosphogalactonate aldolase: Psesu_1039.
4) D-Glyceraldehyde 3-phosphate => 3-Phospho-D-glyceroyl phosphate. D-Glyceraldehyde 3-phosphate + Orthophosphate + NAD+ <=> 3-Phospho-D-glyceroyl phosphate + NADH + H+ (R01061, EC 1.2.1.12). Catalysed by glyceraldehyde 3-phosphate dehydrogenase (phosphorylating): Psesu_0725.
5) 3-Phospho-D-glyceroyl phosphate => 3-Phospho-D-glycerate. ATP + 3-Phospho-D-glycerate <=> ADP + 3-Phospho-D-glyceroyl phosphate (R01512, EC 2.7.2.3). Catalysed by phosphoglycerate kinase: Psesu_0728.

Further reactions:
D-Galactose <=> alpha-D-Galactose (R10619, EC 5.1.3.3). Catalysed by aldose 1-epimerase: Psesu_0879, Psesu_2905.
D-Tagatose 6-phosphate <=> D-Tagatose 1,6-bisphosphate. D-Tagatose 6-phosphate + ATP <=> D-Tagatose 1,6-bisphosphate + ADP (R03236, EC 2.7.1.11). Catalysed by ATP-dependent phosphofructokinase / diphosphate-dependent phosphofructokinase: Psesu_2636.
D-Galactose => D-Galactono-1,4-lactone. D-Galactose + NAD+ <=> D-Galactono-1,4-lactone + NADH + H+ (R01094, EC 1.1.1.48). Catalysed by D-galactose 1-dehydrogenase: Psesu_0880.
D-Galactose => D-Galactono-1,4-lactone. D-Galactose + NADP+ <=> D-Galactono-1,4-lactone + NADPH + H+ (R01097, EC 1.1.1.48). Catalysed by D-galactose 1-dehydrogenase: Psesu_0880.
Lactose => alpha-D-Glucose + D-Galactose. Lactose + H2O <=> alpha-D-Glucose + D-Galactose (R01678, EC 3.2.1.23). Catalysed by beta-galactosidase: Psesu_2912.
alpha-D-Glucose <=> alpha-D-Glucose 6-phosphate. ATP + alpha-D-Glucose <=> ADP + alpha-D-Glucose 6-phosphate (R01786, EC 2.7.1.2). Catalysed by glucokinase: Psesu_0207, Psesu_1291.
Galactan => D-Galactose. Galactan + H2O <=> D-Galactose + Galactan (R01105, EC 3.2.1.23). Catalysed by beta-galactosidase: Psesu_2912.
Sucrose => D-Glucose + D-Fructose. Sucrose + H2O <=> D-Fructose + D-Glucose (R00801, EC 3.2.1.20). Catalysed by alpha-glucosidase: Psesu_0476, Psesu_0888, Psesu_1109, Psesu_1110.
D-Glucose 1-phosphate <=> UDP-glucose. UTP + D-Glucose 1-phosphate <=> Diphosphate + UDP-glucose (R00289, EC 2.7.7.9). Catalysed by UTP--glucose-1-phosphate uridylyltransferase: Psesu_1390.
D-Glucose 1-phosphate <=> alpha-D-Glucose 6-phosphate (R00959, EC 5.4.2.2). Catalysed by phosphomannomutase / phosphoglucomutase: Psesu_0157, Psesu_2445.

Modules complete in this genome:
Galactonate degradation, De Ley-Doudoroff pathway, galactonate => glycerate-3P (M00552)
